Pathway: Riboflavin metabolism - Bacillus infantis
KEGG pathway bif00740
Organism: Bacillus infantis (Prokaryotes > Bacteria > Bacilli > Bacillus)
Projected from a reference pathway through KEGG orthologs, so not all of it need apply to this organism.
Class: Metabolism > Metabolism of cofactors and vitamins

## Riboflavin biosynthesis, plants and bacteria, GTP => riboflavin/FMN/FAD (module M00125, complete in this genome)
1) GTP => 2,5-Diamino-6-(5-phospho-D-ribosylamino)pyrimidin-4(3H)-one. GTP + 4 H2O <=> Formate + 2,5-Diamino-6-(5-phospho-D-ribosylamino)pyrimidin-4(3H)-one + 2 Orthophosphate (R00425, EC 3.5.4.25). Catalysed by 3,4-dihydroxy 2-butanone 4-phosphate synthase / GTP cyclohydrolase II: N288_15935.
2) 2,5-Diamino-6-(5-phospho-D-ribosylamino)pyrimidin-4(3H)-one => 5-Amino-6-(5'-phosphoribosylamino)uracil. 2,5-Diamino-6-(5-phospho-D-ribosylamino)pyrimidin-4(3H)-one + H2O <=> 5-Amino-6-(5'-phosphoribosylamino)uracil + Ammonia (R03459, EC 3.5.4.26). Catalysed by diaminohydroxyphosphoribosylaminopyrimidine deaminase / 5-amino-6-(5-phosphoribosylamino)uracil reductase: N288_15945.
3) 5-Amino-6-(5'-phosphoribosylamino)uracil => 5-Amino-6-(5'-phospho-D-ribitylamino)uracil. 5-Amino-6-(5'-phospho-D-ribitylamino)uracil + NADP+ <=> 5-Amino-6-(5'-phosphoribosylamino)uracil + NADPH + H+ (R03458, EC 1.1.1.193). Catalysed by diaminohydroxyphosphoribosylaminopyrimidine deaminase / 5-amino-6-(5-phosphoribosylamino)uracil reductase: N288_15945.
4) 5-Amino-6-(5'-phospho-D-ribitylamino)uracil => 5-Amino-6-(1-D-ribitylamino)uracil. 5-Amino-6-(5'-phospho-D-ribitylamino)uracil + H2O <=> 5-Amino-6-(1-D-ribitylamino)uracil + Orthophosphate (R07280, EC 3.1.3.104). Catalysed by 5-amino-6-(5-phospho-D-ribitylamino)uracil phosphatase: N288_07445, N288_15465.
5) New starting compound: D-Ribulose 5-phosphate => L-3,4-Dihydroxybutan-2-one 4-phosphate. D-Ribulose 5-phosphate <=> L-3,4-Dihydroxybutan-2-one 4-phosphate + Formate (R07281, EC 4.1.99.12). Catalysed by 3,4-dihydroxy 2-butanone 4-phosphate synthase / GTP cyclohydrolase II: N288_15935.
6) 5-Amino-6-(1-D-ribitylamino)uracil + L-3,4-Dihydroxybutan-2-one 4-phosphate => 6,7-Dimethyl-8-(D-ribityl)lumazine. 5-Amino-6-(1-D-ribitylamino)uracil + L-3,4-Dihydroxybutan-2-one 4-phosphate <=> 6,7-Dimethyl-8-(D-ribityl)lumazine + 2 H2O + Orthophosphate (R04457, EC 2.5.1.78). Catalysed by 6,7-dimethyl-8-ribityllumazine synthase: ribH (N288_15930).
7) 6,7-Dimethyl-8-(D-ribityl)lumazine => Riboflavin. 2 6,7-Dimethyl-8-(D-ribityl)lumazine <=> Riboflavin + 5-Amino-6-(1-D-ribitylamino)uracil (R00066, EC 2.5.1.9). Catalysed by riboflavin synthase: N288_15940.
8) Riboflavin => FMN. ATP + Riboflavin <=> ADP + FMN (R00549, EC 2.7.1.26). Catalysed by riboflavin kinase / FMN adenylyltransferase: N288_09965.
9) FMN => FAD. ATP + FMN <=> Diphosphate + FAD (R00161, EC 2.7.7.2). Catalysed by riboflavin kinase / FMN adenylyltransferase: N288_09965.

## Further reactions
  FMN => Reduced FMN. Reduced FMN + NADP+ <=> FMN + NADPH + H+ (R05706, EC 1.5.1.38). Catalysed by FMN reductase: N288_13555; FMN reductase (NADPH): N288_05955.
  Dimethylallyl diphosphate => Dimethylallyl phosphate. Dimethylallyl diphosphate + H2O <=> Dimethylallyl phosphate + Orthophosphate (R12896, EC 3.6.1.-). Catalysed by ADP-ribose diphosphatase: N288_17495, N288_03855; phosphatase NudJ: N288_01845.
  Prenol => Dimethylallyl phosphate. Prenol + ATP <=> Dimethylallyl phosphate + ADP (R12897, EC 2.7.1.-). Catalysed by hydroxyethylthiazole kinase: N288_13075.

## Modules complete in this genome
  Riboflavin biosynthesis, plants and bacteria, GTP => riboflavin/FMN/FAD (M00125)
